Target: ARHGEF6
Organism: Homo sapiens
Evidence: text mining, prediction, high-throughput screens or automatic expansion of pathway diagrams; not curated as such by hand
Identifier: Q15052
Protein name: Rho guanine nucleotide exchange factor 6

Text-mined or predicted regulation:
1. GSK3B (Glycogen synthase kinase-3 beta) acts on ARHGEF6 [NetworKIN; PMID 17570479]
2. MAPK9 (Mitogen-activated protein kinase 9) acts on ARHGEF6 [NetworKIN; PMID 17570479]
3. RUNX1 (Runt-related transcription factor 1) regulates transcription of ARHGEF6 [PAZAR, DoRothEA confidence D; PMID 20019798]
4. Transcription factors without a cited paper, each regulates transcription of ARHGEF6: CTCF, E2F1, EGR1, FOS, FOXA1, GATA3, PRDM14, SPI1, TAL1, TFAP2C [PAZAR, DoRothEA confidence D]; CXXC4, HMBOX1, KMT2A, NR4A1 [ReMap, DoRothEA confidence D]; ETS1 [ARACNe-GTEx, PAZAR, DoRothEA confidence D]
5. Phosphorylation at Ser225 by GSK3B [KEA; PMID 17570479]; MAPK9 [KEA; PMID 17570479]